MapMan bin: Lipid metabolism > glycerolipid biosynthesis > phosphatidate > plastidial phosphatidate biosynthesis
Species: Brassica rapa
Database: MapMan bin assignment (PLAZA 5.0)
Identifier: 5.2.1.1
Parent bin: Lipid metabolism > glycerolipid biosynthesis > phosphatidate
Child terms with annotated genes: Lipid metabolism > glycerolipid biosynthesis > phosphatidate > plastidial phosphatidate biosynthesis > dihydroxyacetone phosphate reductase (SFD1) (1); Lipid metabolism > glycerolipid biosynthesis > phosphatidate > plastidial phosphatidate biosynthesis > glycerol-3-phosphate acyltransferase (ATS1) (3); Lipid metabolism > glycerolipid biosynthesis > phosphatidate > plastidial phosphatidate biosynthesis > lysophosphatidate acyltransferase (ATS2) (1)

Lipid metabolism > glycerolipid biosynthesis > phosphatidate > plastidial phosphatidate biosynthesis > dihydroxyacetone phosphate reductase (SFD1) (1):
- BraA04t18564Z

Lipid metabolism > glycerolipid biosynthesis > phosphatidate > plastidial phosphatidate biosynthesis > glycerol-3-phosphate acyltransferase (ATS1) (3):
BraA09t38946Z, BraA08t32930Z, BraA05t21393Z

Lipid metabolism > glycerolipid biosynthesis > phosphatidate > plastidial phosphatidate biosynthesis > lysophosphatidate acyltransferase (ATS2) (1):
BraA03t15055Z
